5-phospho-alpha-D-ribose 1-diphosphate biosynthesis in Rohdeia mirabilis

Class: Metabolic intermediate biosynthesis. Proteins placed by automatic annotation (unreviewed entries).

Member: phosphopentomutase (EC 5.4.2.7). Genes: deoB (Pla163_01430, A0A518CUZ5)
  2-deoxy-alpha-D-ribose 1-phosphate = 2-deoxy-D-ribose 5-phosphate [RHEA:27658]
  alpha-D-ribose 1-phosphate = D-ribose 5-phosphate [RHEA:18793]
